UMP biosynthesis via de novo pathway in Exiguobacterium oxidotolerans

Class: Pyrimidine metabolism. Proteins placed by automatic annotation (unreviewed entries).

Sub-pathway: (S)-dihydroorotate from bicarbonate
Step 1 of 3: carbamoyl-phosphate synthase (glutamine-hydrolyzing) (EC 6.3.5.5); glutaminase (EC 3.5.1.2). Genes: carA (EXIGUO9Y_110150, A0A653I311), pyrAA (EXIGUO9Y_30061, A0A653ID67)
  hydrogencarbonate + L-glutamine + 2 ATP + H2O = carbamoyl phosphate + L-glutamate + 2 ADP + phosphate + 2 H(+) [RHEA:18633]
  L-glutamine + H2O = L-glutamate + NH4(+) [RHEA:15889]
Step 1 of 3: carbamoyl-phosphate synthase (glutamine-hydrolyzing) (EC 6.3.5.5); carbamoyl-phosphate synthase (ammonia) (EC 6.3.4.16). Genes: pyrAB (EXIGUO9Y_30062, A0A653ICJ2)
  hydrogencarbonate + L-glutamine + 2 ATP + H2O = carbamoyl phosphate + L-glutamate + 2 ADP + phosphate + 2 H(+) [RHEA:18633]
  hydrogencarbonate + NH4(+) + 2 ATP = carbamoyl phosphate + 2 ADP + phosphate + 2 H(+) [RHEA:18029]
Step 2 of 3: aspartate carbamoyltransferase (EC 2.1.3.2). Genes: pyrB (EXIGUO9Y_30059, A0A653ID05)
  carbamoyl phosphate + L-aspartate = N-carbamoyl-L-aspartate + phosphate + H(+) [RHEA:20013]
Step 3 of 3: dihydroorotase (EC 3.5.2.3). Genes: pyrC (EXIGUO9Y_30060, A0A653IDR5)
  (S)-dihydroorotate + H2O = N-carbamoyl-L-aspartate + H(+) [RHEA:24296]

Sub-pathway: orotate from (S)-dihydroorotate (NAD(+) route)
Step 1 of 1: dihydroorotate dehydrogenase (NAD(+)) (EC 1.3.1.14). Genes: pyrD (EXIGUO9Y_30064, A0A653ICG4)
  (S)-dihydroorotate + NAD(+) = orotate + NADH + H(+) [RHEA:13513]
  (S)-dihydroorotate + A = orotate + AH2 [RHEA:18073]

Sub-pathway: UMP from orotate
Step 1 of 2: orotate phosphoribosyltransferase (EC 2.4.2.10). Genes: pyrE (EXIGUO9Y_30066, A0A653ICC7)
  orotidine 5'-phosphate + diphosphate = orotate + 5-phospho-alpha-D-ribose 1-diphosphate [RHEA:10380]
Step 2 of 2: orotidine-5'-phosphate decarboxylase (EC 4.1.1.23). Genes: pyrF (EXIGUO9Y_30065, A0A653ICD0)
  orotidine 5'-phosphate + H(+) = UMP + CO2 [RHEA:11596]

Not placed at a step:
Other members. Genes: pyrK (EXIGUO9Y_30063, A0A653ID35)
